Organism: Solanum tuberosum
Source: MapMan bin assignment (Mercator4 v7, UniTato)

Genes assigned to this bin (2):
- Soltu.DM.03G016170
- Soltu.DM.08G012010

MapMan bin: 29 > 1 > 3 > 2 > 2
Identifier: 29.1.3.2.2
Parent bin: Plant organogenesis > leaf formation > stomata > stomatal patterning
